L-rhamnose degradation in Rubripirellula lacrimiformis

Class: Carbohydrate degradation. Proteins placed by automatic annotation (unreviewed entries).

Sub-pathway: glycerone phosphate from L-rhamnose
Step 1 of 3: L-rhamnose isomerase (EC 5.3.1.14). Genes: rhaA (K227x_57630, A0A517NJM4)
  L-rhamnopyranose = L-rhamnulose [RHEA:23160]
